Organism: Parambassis ranga. Proteins placed by automatic annotation (unreviewed entries).

Sub-pathway: 5-aminolevulinate from glycine
Step 1 of 1: 5-aminolevulinate synthase (EC 2.3.1.37). Genes: alas1 (A0A6P7ID61), LOC114438960 (A0A6P7ING0), LOC114438714 (A0A6P7IRB9)
  succinyl-CoA + glycine + H(+) = 5-aminolevulinate + CO2 + CoA [RHEA:12921]

Sub-pathway: coproporphyrinogen-III from 5-aminolevulinate
Step 1 of 4: porphobilinogen synthase (EC 4.2.1.24). Genes: alad (A0A6P7JEE8)
  2 5-aminolevulinate = porphobilinogen + 2 H2O + H(+) [RHEA:24064]
Step 2 of 4: hydroxymethylbilane synthase (EC 2.5.1.61). Genes: LOC114444438 (A0A6P7JD66)
  4 porphobilinogen + H2O = hydroxymethylbilane + 4 NH4(+) [RHEA:13185]
Step 3 of 4: uroporphyrinogen-III synthase (EC 4.2.1.75). Genes: uros (A0A6P7KB51)
  hydroxymethylbilane = uroporphyrinogen III + H2O [RHEA:18965]
Step 4 of 4: uroporphyrinogen decarboxylase (EC 4.1.1.37). Genes: urod (A0A6P7K479)
  uroporphyrinogen III + 4 H(+) = coproporphyrinogen III + 4 CO2 [RHEA:19865]
  uroporphyrinogen I + 4 H(+) = coproporphyrinogen I + 4 CO2 [RHEA:31239]

Sub-pathway: protoporphyrinogen-IX from coproporphyrinogen-III (O2 route)
Step 1 of 1: coproporphyrinogen oxidase (EC 1.3.3.3). Genes: cpox (A0A6P7IEP4)
  coproporphyrinogen III + O2 + 2 H(+) = protoporphyrinogen IX + 2 CO2 + 2 H2O [RHEA:18257]

Sub-pathway: protoporphyrin-IX from protoporphyrinogen-IX
Step 1 of 1: protoporphyrinogen oxidase (EC 1.3.3.4). Genes: ppox (A0A6P7JX96)
  protoporphyrinogen IX + 3 O2 = protoporphyrin IX + 3 H2O2 [RHEA:25576]

Pathway: protoporphyrin-IX biosynthesis (porphyrin-containing compound metabolism) in Parambassis ranga.
